A KEGG organism pathway
Organism: Plectropomus leopardus (leopard coralgrouper) (Eukaryotes > Animals > Fishes > other Teleostei)
Genes are placed on KEGG's reference pathway by orthology. The organism may not use every step.

[Reaction sequence 1]
Step 1: D-Galactose <=> alpha-D-Galactose (R10619, EC 5.1.3.3). Catalysed by aldose 1-epimerase: galm (121954548).
Step 2: alpha-D-Galactose => alpha-D-Galactose 1-phosphate. ATP + alpha-D-Galactose <=> ADP + alpha-D-Galactose 1-phosphate (R01092, EC 2.7.1.6). Catalysed by galactokinase: galk1 (121958951).
Step 3: alpha-D-Galactose 1-phosphate + UDP-glucose <=> UDP-alpha-D-galactose + D-Glucose 1-phosphate. UDP-glucose + alpha-D-Galactose 1-phosphate <=> D-Glucose 1-phosphate + UDP-alpha-D-galactose (R00955, EC 2.7.7.12). Catalysed by UDPglucose--hexose-1-phosphate uridylyltransferase: galt (121960096).
Step 4: UDP-alpha-D-galactose <=> UDP-glucose. UDP-glucose <=> UDP-alpha-D-galactose (R00291, EC 5.1.3.2). Catalysed by UDP-glucose 4-epimerase: gale (121953411).

[Further reactions]
  D-Tagatose 6-phosphate <=> D-Tagatose 1,6-bisphosphate. D-Tagatose 6-phosphate + ATP <=> D-Tagatose 1,6-bisphosphate + ADP (R03236, EC 2.7.1.11). Catalysed by 6-phosphofructokinase 1: pfkma (121946726), pfkla (121948755), 121951200, pfkmb (121955665), pfkpa (121960841).
  D-Tagatose 6-phosphate <=> D-Tagatose 1,6-bisphosphate. CTP + D-Tagatose 6-phosphate <=> CDP + D-Tagatose 1,6-bisphosphate (R03237, EC 2.7.1.11). Catalysed by 6-phosphofructokinase 1: pfkma, pfkla, 121951200, pfkmb, pfkpa.
  D-Tagatose 6-phosphate <=> D-Tagatose 1,6-bisphosphate. UTP + D-Tagatose 6-phosphate <=> UDP + D-Tagatose 1,6-bisphosphate (R03238, EC 2.7.1.11). Catalysed by 6-phosphofructokinase 1: pfkma, pfkla, 121951200, pfkmb, pfkpa.
  D-Tagatose 6-phosphate <=> D-Tagatose 1,6-bisphosphate. ITP + D-Tagatose 6-phosphate <=> IDP + D-Tagatose 1,6-bisphosphate (R03239, EC 2.7.1.11). Catalysed by 6-phosphofructokinase 1: pfkma, pfkla, 121951200, pfkmb, pfkpa.
  UDP-alpha-D-galactose => Lactose. UDP-alpha-D-galactose + D-Glucose <=> UDP + Lactose (R00503, EC 2.4.1.22). Catalysed by beta-1,4-galactosyltransferase 1: b4galt1l (121948152), 121960985, 121960986; beta-1,4-galactosyltransferase 2: b4galt2 (121951595).
  Lactose => alpha-D-Glucose + D-Galactose. Lactose + H2O <=> alpha-D-Glucose + D-Galactose (R01678, EC 3.2.1.23). Catalysed by beta-galactosidase: glb1 (121966412).
  alpha-D-Glucose <=> alpha-D-Glucose 6-phosphate. ATP + alpha-D-Glucose <=> ADP + alpha-D-Glucose 6-phosphate (R01786, EC 2.7.1.1, 2.7.1.2). Catalysed by hexokinase: 121942360, hk2 (121944859), 121952734, 121953002, hk1 (121953086); glucokinase: gck (121944522).
  alpha-D-Glucose 6-phosphate <=> alpha-D-Glucose. alpha-D-Glucose 6-phosphate + H2O <=> alpha-D-Glucose + Orthophosphate (R01788, EC 3.1.3.9). Catalysed by glucose-6-phosphatase: 121949431, 121957029, g6pc1a.1 (121958370), g6pc3 (121959177), g6pc1a.2 (121959223).
  alpha-D-Galactosyl-(1->3)-1D-myo-inositol <=> D-Galactose + myo-Inositol. alpha-D-Galactosyl-(1->3)-1D-myo-inositol + H2O <=> myo-Inositol + D-Galactose (R01194, EC 3.2.1.22). Catalysed by alpha-galactosidase: gla (121948559).
  Raffinose => Sucrose. Raffinose + H2O <=> D-Galactose + Sucrose (R01103, EC 3.2.1.22). Catalysed by alpha-galactosidase: gla.
  Sucrose => D-Glucose + D-Fructose. Sucrose + H2O <=> D-Fructose + D-Glucose (R00801, EC 3.2.1.20). Catalysed by maltase-glucoamylase: si (121943416); lysosomal alpha-glucosidase: gaa2 (121942064), gaa (121957091); neutral alpha-glucosidase C: ganc (121953731).
  Melibiose => D-Galactose + D-Glucose. Melibiose + H2O <=> D-Galactose + D-Glucose (R01101, EC 3.2.1.22). Catalysed by alpha-galactosidase: gla.
  Stachyose => D-Galactose + Raffinose. Stachyose + H2O <=> Raffinose + D-Galactose (R03634, EC 3.2.1.22). Catalysed by alpha-galactosidase: gla.
  D-Gal alpha 1->6D-Gal alpha 1->6D-Glucose => Melibiose + D-Galactose. D-Gal alpha 1->6D-Gal alpha 1->6D-Glucose + H2O <=> D-Galactose + Melibiose (R05549, EC 3.2.1.22). Catalysed by alpha-galactosidase: gla.
  D-Glucose 1-phosphate <=> UDP-glucose. UTP + D-Glucose 1-phosphate <=> Diphosphate + UDP-glucose (R00289, EC 2.7.7.9). Catalysed by UTP--glucose-1-phosphate uridylyltransferase: 121938123, ugp2b (121954464).
  D-Glucose 1-phosphate <=> alpha-D-Glucose 6-phosphate (R00959, EC 5.4.2.2). Catalysed by phosphoglucomutase: pgm1 (121941306), 121951630; phosphoglucomutase / phosphopentomutase: pgm2 (121941965).
  3-beta-D-Galactosyl-sn-glycerol <=> Glycerol + D-Galactose. 3-beta-D-Galactosyl-sn-glycerol + H2O <=> D-Galactose + Glycerol (R01104, EC 3.2.1.22). Catalysed by alpha-galactosidase: gla.
  Epimelibiose <=> D-Mannose + D-Galactose. Epimelibiose + H2O <=> D-Mannose + D-Galactose (R01329, EC 3.2.1.22). Catalysed by alpha-galactosidase: gla.
  Melibiitol <=> D-Sorbitol + D-Galactose. Melibiitol + H2O <=> D-Sorbitol + D-Galactose (R02926, EC 3.2.1.22). Catalysed by alpha-galactosidase: gla.

The pathway described above: Galactose metabolism - Plectropomus leopardus (leopard coralgrouper)
KEGG pathway plep00052
Class: Metabolism > Carbohydrate metabolism

[Modules complete in this genome]
  Galactose degradation, Leloir pathway, galactose => alpha-D-glucose-1P (M00632)
  UDP-Gal biosynthesis, Gal => UDP-Gal (M00554)
